AGORA2 Enterococcus faecalis KB1: Lysine metabolism
Organism: Enterococcus faecalis KB1
8 reactions and 4 genes.

1. Acetyl-L,L-diaminopimelate aminotransferase (ACEDIPIT), EC 2.6.1.-
   2-Oxoglutarate + N6-Acetyl-LL-2,6-diaminoheptanedioate <=> N Acetyl L 2 amino 6 oxopimelate + L-glutamate  (cytosol)
   Genes: Enterococcus_faecalis_KB1__.RAST.CDS.2094

2. N-acetyl-L,L-diaminopimelate deacetylase irreversible (DAPDAi)
   H2O + N6-Acetyl-LL-2,6-diaminoheptanedioate => LL-2,6-Diaminoheptanedioate + Acetate  (cytosol)
   Genes: Enterococcus_faecalis_KB1__.RAST.CDS.1612

3. diaminopimelate epimerase (DAPE), EC 5.1.1.7
   LL-2,6-Diaminoheptanedioate <=> meso-2,6-Diaminoheptanedioate  (cytosol)
   Genes: Enterococcus_faecalis_KB1__.RAST.CDS.1029

4. diaminopimelate decarboxylase (DAPDC), EC 4.1.1.20
   meso-2,6-Diaminoheptanedioate + H+ => CO2 + L-lysine  (cytosol)
   Genes: Enterococcus_faecalis_KB1__.RAST.CDS.1897

5. lysine decarboxylase (LYSDC), EC 4.1.1.18
   H+ + L-lysine => 1,5-Diaminopentane + CO2  (cytosol)

6. dihydrodipicolinate synthase (DHDPS), EC 4.3.3.7
   L-Aspartate 4-semialdehyde + Pyruvate => 2,3-Dihydrodipicolinate + 2 H2O + H+  (cytosol)

7. dihydrodipicolinate reductase (NADPH) (DHDPRy), EC 1.3.1.26
   2,3-Dihydrodipicolinate + H+ + NADPH => NADP+ + 2,3,4,5-Tetrahydrodipicolinate  (cytosol)

8. L-2-Amino-6-oxopimelate conversion to 2,3,4,5-Tetrahydrodipicolinate (spontaneous) (L2A6ODs)
   L-2-Amino-6-oxopimelate => H2O + H+ + 2,3,4,5-Tetrahydrodipicolinate  (cytosol)

Genes: Enterococcus_faecalis_KB1__.RAST.CDS.2094, Enterococcus_faecalis_KB1__.RAST.CDS.1612, Enterococcus_faecalis_KB1__.RAST.CDS.1897, Enterococcus_faecalis_KB1__.RAST.CDS.1029